L-tryptophan biosynthesis in Algoriphagus chordae

Class: Amino-acid biosynthesis. Proteins placed by automatic annotation (unreviewed entries).

Sub-pathway: L-tryptophan from chorismate
Step 2 of 5: anthranilate phosphoribosyltransferase (EC 2.4.2.18). Genes: trpD (LV85_03354, A0A2W7RDP1)
  N-(5-phospho-beta-D-ribosyl)anthranilate + diphosphate = 5-phospho-alpha-D-ribose 1-diphosphate + anthranilate [RHEA:11768]
Step 3 of 5: phosphoribosylanthranilate isomerase (EC 5.3.1.24). Genes: LV85_03812 (A0A2W7QH16), trpF (LV85_03356, A0A2W7QYV0)
  N-(5-phospho-beta-D-ribosyl)anthranilate = 1-(2-carboxyphenylamino)-1-deoxy-D-ribulose 5-phosphate [RHEA:21540]
Step 4 of 5: indole-3-glycerol-phosphate synthase (EC 4.1.1.48). Genes: trpC (LV85_03355, A0A2W7QNK6)
  1-(2-carboxyphenylamino)-1-deoxy-D-ribulose 5-phosphate + H(+) = (1S,2R)-1-C-(indol-3-yl)glycerol 3-phosphate + CO2 + H2O [RHEA:23476]
Step 5 of 5: tryptophan synthase (EC 4.2.1.20). Genes: trpB (LV85_03357, A0A2W7QJW8), trpA (LV85_03358, A0A2W7R439)
  (1S,2R)-1-C-(indol-3-yl)glycerol 3-phosphate + L-serine = D-glyceraldehyde 3-phosphate + L-tryptophan + H2O [RHEA:10532]
